EMBL GEMs Oceanobacillus oncorhynchi Oc5: Glyoxylate and dicarboxylate metabolism
Organism: Oceanobacillus oncorhynchi Oc5
5 reactions and 6 genes.
The model file names no subsystems; reactions are grouped by the subsystem or pathway that their identifiers have in BiGG, VMH, KEGG or MetaCyc, so a group may be only a fragment of its pathway.

reaction | equation | compartment | EC | gene rule | PMID
Glycolate oxidase | Glycolate + O2 => Glyoxylate + Hydrogen peroxide | cytosol | 1.1.3.15 | WP_042530970.1 | -
Glyoxylate oxidase | Glyoxylate + H2O + NAD+ => 2 H+ + NADH + Oxalate | cytosol | - | WP_042530156.1 or WP_042531168.1 | -
Glyoxylate dehydrogenase | Glyoxylate + H2O + O2 => H+ + Hydrogen peroxide + Oxalate | cytosol | 1.2.3.5 | WP_042532238.1 | -
Serine-glyoxilate aminotransferase | Glyoxylate + L-Serine <=> Glycine + Hydroxypyruvate | cytosol | 2.6.1.45 | WP_042530019.1 | -
Glycine oxidase | Glycine + H2O + O2 => Glyoxylate + Hydrogen peroxide + Ammonium | cytosol | 1.4.3.19, 1.4.3.3 | WP_084612885.1 | -

Genes: WP_042530156.1, WP_042531168.1, WP_042532238.1, WP_042530970.1, WP_084612885.1, WP_042530019.1